Betaine biosynthesis via choline pathway in Sterrhoptilus dennistouni

Class: Amine and polyamine biosynthesis. Proteins placed by automatic annotation (unreviewed entries).

Sub-pathway: betaine aldehyde from choline (cytochrome c reductase route)
Step 1 of 1: choline dehydrogenase (EC 1.1.99.1). Genes: Chdh (STEDEN_R11401, A0A7K9RYS2)
  choline + A = betaine aldehyde + AH2 [RHEA:17433]
